N(7)-methylguanine-tRNA biosynthesis in Glossina austeni

Class: tRNA modification. Proteins placed by automatic annotation (unreviewed entries).

Member: tRNA (guanine(46)-N(7))-methyltransferase (EC 2.1.1.33). Genes: GAUT034885 (A0A1A9VEK8)
  guanosine(46) in tRNA + S-adenosyl-L-methionine = N(7)-methylguanosine(46) in tRNA + S-adenosyl-L-homocysteine [RHEA:42708]
Other members. Genes: GAUT045535 (A0A1A9VRW6)
